Organism: Rattus norvegicus (translated from human by orthology)
Evidence: text mining, prediction, high-throughput screens or automatic expansion of pathway diagrams; not curated as such by hand

Text-mined or predicted regulation:
Il6 (Interleukin-6) acts on [this gene product] [REACH; PMID 25748795, 27773804]
A0A8I5Y4N3 acts on [this gene product] [REACH; PMID 27170175]
A6HDW9 acts on [this gene product] [BEL-Large-Corpus; PMID 17348685]
Akt1 (RAC-alpha serine/threonine-protein kinase) acts on [this gene product] [REACH; PMID 30024792]
Csad (Cysteine sulfinic acid decarboxylase) acts on [this gene product] [REACH, Sparser; PMID 28162981]
Fbl (rRNA 2'-O-methyltransferase fibrillarin) acts on [this gene product] [REACH; PMID 30638115]
Fn1 acts on [this gene product] [REACH; PMID 27259249]
Hgf (Hepatocyte growth factor) acts on [this gene product] [Sparser; PMID 25148256]
Hmgb1 acts on [this gene product] [REACH, Sparser; PMID 27572515]
Hmgb1-ps34 acts on [this gene product] [REACH, Sparser; PMID 27572515]
Igf1 (Insulin-like growth factor 1) acts on [this gene product] [Sparser; PMID 12135605]
LOC108349532 acts on [this gene product] [REACH, Sparser; PMID 27572515]
LOC134483981 acts on [this gene product] [REACH, Sparser; PMID 27572515]
Lgals3 acts on [this gene product] [REACH; PMID 18347068]
Tnf (Tumor necrosis factor) acts on [this gene product] [REACH; PMID 25748795]
Vim acts on [this gene product] [REACH, Sparser; PMID 33050149]
Esr2 induces transcription of [this gene product] [ExTRI, GEREDB; PMID 12138116, 16423895]
Nfe2l2 (Nuclear factor erythroid 2-related factor 2) induces transcription of [this gene product] [ExTRI; PMID 22547061, 23637463]
A6K6Z2 induces transcription of [this gene product] [ExTRI; PMID 24047697]
Cux1 induces transcription of [this gene product] [ExTRI; PMID 12679365]
Ewsr1 induces transcription of [this gene product] [ExTRI; PMID 17047056]
Kdm5b induces transcription of [this gene product] [IntAct, DoRothEA confidence D; PMID 24937458]
Klf11 represses transcription of [this gene product] [ExTRI, GEREDB; PMID 15531587]
Ncoa2 induces transcription of [this gene product] [ExTRI; PMID 23936147]
Nr3c1 induces transcription of [this gene product] [GEREDB; PMID 17537407]
Rela induces transcription of [this gene product] [GEREDB; PMID 18077459]
Skil induces transcription of [this gene product] [ExTRI; PMID 19966340]
Transcription factors without a cited paper, each regulates transcription of [this gene product]: A0A8I5ZMQ8, Foxp1, Gata2, Hnf4a, Tal1, Tfap2c [PAZAR, DoRothEA confidence D]; Ep300 [ENCODE-distal]; Fos [ENCODE-proximal, PAZAR, DoRothEA confidence D]; Foxa1 [JASPAR, PAZAR, DoRothEA confidence C]; Mitf [ARACNe-GTEx, PAZAR, DoRothEA confidence D]; Rad21 [ENCODE-proximal]

Target: Cav1
Identifier: A0A8I6AS98